# A6JI98
Organism: Rattus norvegicus (translated from human by orthology)
Identifier: A6JI98

Regulation collected from pathway and interaction resources:
Binding partners, no direction known: A6IA68 [HuRI, IntAct; PMID 23455924, 32296183]